Organism: Levilactobacillus paucivorans. Proteins placed by automatic annotation (unreviewed entries).

Sub-pathway: L-histidine from 5-phospho-alpha-D-ribose 1-diphosphate
Step 8 of 9: histidinol-phosphatase (EC 3.1.3.15). Genes: IV54_GL000817 (A0A0R2LT82)
  L-histidinol phosphate + H2O = L-histidinol + phosphate [RHEA:14465]

Pathway: L-histidine biosynthesis (amino-acid biosynthesis) in Levilactobacillus paucivorans.
